Pentose and glucuronate interconversion in Oricola cellulosilytica

Class: Carbohydrate metabolism. Proteins placed by automatic annotation (unreviewed entries).

Member: mannonate dehydratase (EC 4.2.1.8). Genes: uxuA (E0D97_12805, A0A4R0P8H0)
  D-mannonate = 2-dehydro-3-deoxy-D-gluconate + H2O [RHEA:20097]
Member: glucuronate isomerase (EC 5.3.1.12). Genes: uxaC (E0D97_12765, A0A4R0PDP1)
  aldehydo-D-galacturonate = keto-D-tagaturonate [RHEA:27702]
  D-glucuronate = D-fructuronate [RHEA:13049]
